# Cell cycle - Caulobacter - Leisingera caerulea
KEGG pathway lcae04112
Organism: Leisingera caerulea (Prokaryotes > Bacteria > Alphaproteobacteria > Leisingera)
The steps and any description are KEGG's general ones. This genome's genes are matched to them by orthology.
Class: Cellular Processes > Cell growth and death

Interactions and regulation (reference wiring, genes placed by orthology):
Key: -> activation, -| inhibition, => induced expression, =| repressed expression, --- binding, -+- dissociation, ..> indirect effect, -/- lost interaction, ... state change.
dnaA => K3721_10830 [dnaB]
K3721_08835 [cckA] -> K3721_08315 [chpT] (phosphorylation)
K3721_08315 [chpT] -> K3721_09315 [ctrA] (phosphorylation)
K3721_09315 [ctrA] => K3721_11485 [ftsQ]; ftsZ; ftsA; ftsW; K3721_11515 [murG]; K3721_17100 [ccrM]; K3721_12315 [pleD]
lon -| K3721_17100 [ccrM]
the complex of K3721_06940 [clpP] + clpX -| K3721_09315 [ctrA]

Genes:
lon (K3721_10610): endopeptidase La [K01338; EC 3.4.21.53]
K3721_06940: ATP-dependent Clp protease proteolytic subunit [K01358; EC 3.4.21.92]
dnaA (K3721_00005): chromosomal replication initiator protein DnaA [K02313]
K3721_10830: replicative DNA helicase [K02314; EC 5.6.2.3]
K3721_12315: diguanylate cyclase [K02488; EC 2.7.7.65]
K3721_11515: UDP-N-acetylglucosamine--N-acetylmuramyl-(pentapeptide) pyrophosphoryl-undecaprenol N-acetylglucosamine transferase [K02563; EC 2.4.1.227]
ftsZ (K3721_11475): cell division protein FtsZ [K03531]
clpX (K3721_06945): ATP-dependent Clp protease ATP-binding subunit ClpX [K03544]
ftsW (K3721_11520): putative lipid II flippase FtsW [K03588; EC 2.4.99.28]
K3721_11485: cell division protein FtsQ/DivIB [K03589]
ftsA (K3721_11480): cell division protein FtsA [K03590]
rseP (K3721_09360): RIP metalloprotease RseP [K11749; EC 3.4.24.-]
K3721_17100: site-specific DNA-methyltransferase [K13581; EC 2.1.1.72]
K3721_09315: response regulator transcription factor [K13584]
K3721_08835: response regulator [K13587; EC 2.7.13.3]
K3721_08315: histidine phosphotransferase [K13588]
